Organism: Rattus norvegicus (translated from human by orthology)
Modification: phosphorylation
Evidence: text mining, prediction, high-throughput screens or automatic expansion of pathway diagrams; not curated as such by hand; the effect may be indirect

Proteins and sites reported downstream:
Prkaca: Ser339 [PhosphoNetworks]

Upstream protein: A0A8I5Y9T2